opm
Organism: Drosophila melanogaster

Ligands in cell-cell communication lists:
BthD (Selenoprotein BthD): listed by FlyPhoneDB2; other; low rank; prediction
TotA (Protein Turandot A): listed by FlyPhoneDB2; other; low rank; prediction
bnl: listed by FlyPhoneDB2; other; low rank; prediction